MapMan bin: RNA biosynthesis > organelle machinery > RNA polymerase activities > plastid-encoded RNA polymerase (PEP) complex > core components > core component RpoA
Species: Cardamine hirsuta
Database: MapMan bin assignment (PLAZA 5.0)
Identifier: 15.6.1.2.1.1
Parent bin: RNA biosynthesis > organelle machinery > RNA polymerase activities > plastid-encoded RNA polymerase (PEP) complex > core components

Genes assigned to this bin (1):
- CARHR282230
